Organism: Novosphingobium fluoreni. Proteins placed by automatic annotation (unreviewed entries).

Sub-pathway: pyridoxine 5'-phosphate from D-erythrose 4-phosphate
Step 4 of 5: 4-hydroxythreonine-4-phosphate dehydrogenase (EC 1.1.1.262). Genes: pdxA (GGR39_001203, A0A7W6BX50)
  4-(phosphooxy)-L-threonine + NAD(+) = 3-amino-2-oxopropyl phosphate + CO2 + NADH [RHEA:32275]
Step 5 of 5: pyridoxine 5'-phosphate synthase (EC 2.6.99.2). Genes: pdxJ (GGR39_000103, A0A7W6FWL2)
  3-amino-2-oxopropyl phosphate + 1-deoxy-D-xylulose 5-phosphate = pyridoxine 5'-phosphate + phosphate + 2 H2O + H(+) [RHEA:15265]

Pathway: pyridoxine 5'-phosphate biosynthesis (cofactor biosynthesis) in Novosphingobium fluoreni.
